Organism: Streptococcus suis BM407. Proteins placed by automatic annotation (unreviewed entries).

Member: mannonate dehydratase (EC 4.2.1.8). Genes: uxuA (SSUBM407_0784, A0A0H3MV13)
  D-mannonate = 2-dehydro-3-deoxy-D-gluconate + H2O [RHEA:20097]
Member: glucuronate isomerase (EC 5.3.1.12). Genes: uxaC (SSUBM407_0783, A0A0H3N3M9)
  aldehydo-D-galacturonate = keto-D-tagaturonate [RHEA:27702]
  D-glucuronate = D-fructuronate [RHEA:13049]

Pathway: pentose and glucuronate interconversion (carbohydrate metabolism) in Streptococcus suis BM407.
